Photosynthesis > photophosphorylation > photosystem II > photosynthetic acclimation > acclimation factor activities > light-responsive regulatory protein (SEP)
Cardamine hirsuta, MapMan bin assignment (PLAZA 5.0)

Identifier: 1.1.1.5.5.3
Parent bin: Photosynthesis > photophosphorylation > photosystem II > photosynthetic acclimation > acclimation factor activities

Genes assigned to this bin (5):
- CARHR086880
- CARHR113050
- CARHR113060
- CARHR235720
- CARHR242610
